Target: Rab10
Organism: Mus musculus (translated from human by orthology)
Identifier: P61027
Protein name: Ras-related protein Rab-10

Regulation collected from pathway and interaction resources:
- Lrrk2 (Leucine-rich repeat serine/threonine-protein kinase 2) inhibits Rab10 [IntAct, PhosphoSite, REACH, SIGNOR, Sparser, iPTMnet; PMID 26824392, 28860483, 29127255, 29308544, 29562525, 31054512, 31618685, 31920513, 32250352, 32601174, 32903744, 34125248, 35071308]
- Signalling regulators without a cited paper, each inhibits Rab10: Tbc1d1 [KEGG]
- Ar (Androgen receptor) regulates transcription of Rab10 [HTRIdb; PMID 20610535]
- Phosphorylation at Thr73 by Lrrk2 [PhosphoSite, REACH, SIGNOR, Sparser; PMID 26824392, 28860483, 29127255, 29308544, 29562525, 31054512, 31618685, 31920513, 32250352, 32601174, 32903744, 34125248, 35071308]
- Binding partners, no direction known: Mtnr1a [HINT, HPRD, SPIKE; PMID 17215244, 26514267, 17145710]